A KEGG organism pathway
Organism: Paracoccus aerodenitrificans (Prokaryotes > Bacteria > Alphaproteobacteria > Paracoccus)
The steps and any description are KEGG's general ones. This genome's genes are matched to them by orthology.

Reactions
5-Carboxy-2-pentenoyl-CoA => (3S)-3-Hydroxyadipyl-CoA. 5-Carboxy-2-pentenoyl-CoA + H2O <=> (3S)-3-Hydroxyadipyl-CoA (R06942, EC 4.2.1.17). Catalysed by 3-hydroxyacyl-CoA dehydrogenase / enoyl-CoA hydratase / 3-hydroxybutyryl-CoA epimerase: PAE61_06650.
(3S)-3-Hydroxyadipyl-CoA => 3-Oxoadipyl-CoA. (3S)-3-Hydroxyadipyl-CoA + NAD+ <=> 3-Oxoadipyl-CoA + NADH + H+ (R06941, EC 1.1.1.35). Catalysed by 3-hydroxyacyl-CoA dehydrogenase / enoyl-CoA hydratase / 3-hydroxybutyryl-CoA epimerase: PAE61_06650.
Cyclohexane => Cyclohexanol. Cyclohexane + Oxygen + NADH + H+ <=> Cyclohexanol + NAD+ + H2O (R06945, EC 1.14.15.3). Catalysed by alkane 1-monooxygenase: PAE61_11015, PAE61_13095.

The pathway described above: Caprolactam degradation - Paracoccus aerodenitrificans
KEGG pathway paez00930
Class: Metabolism > Xenobiotics biodegradation and metabolism
